# Xylene degradation - Rhizobium etli bv. mimosae Mim1
KEGG pathway rel00622
Organism: Rhizobium etli bv. mimosae Mim1 (Prokaryotes > Bacteria > Alphaproteobacteria > Rhizobium)
Projected from a reference pathway through KEGG orthologs, so not all of it need apply to this organism.
Class: Metabolism > Xenobiotics biodegradation and metabolism

Reactions:
- 4-Methylcatechol => 2-Hydroxy-5-methyl-cis,cis-muconic semialdehyde. 4-Methylcatechol + Oxygen <=> 2-Hydroxy-5-methyl-cis,cis-muconic semialdehyde (R05295, EC 1.13.11.2). Catalysed by catechol 2,3-dioxygenase: REMIM1_CH01235.
- 2-Hydroxy-5-methyl-cis,cis-muconate <=> 2-Oxo-5-methyl-cis-muconate (R05389, EC 5.3.2.6). Catalysed by 4-oxalocrotonate tautomerase: REMIM1_PD00137, REMIM1_PF00961.
- 2,3-Dihydroxytoluene => 2-Hydroxy-6-keto-2,4-heptadienoate. 2,3-Dihydroxytoluene + Oxygen <=> 2-Hydroxy-6-keto-2,4-heptadienoate (R04089, EC 1.13.11.2). Catalysed by catechol 2,3-dioxygenase: REMIM1_CH01235.
